Organism: Cyphellophora attinorum. Proteins placed by automatic annotation (unreviewed entries).

Member: 2-(3-amino-3-carboxypropyl)histidine synthase (EC 2.5.1.108). Genes: AB675_10688 (A0A0N1P0R7)
  L-histidyl-[translation elongation factor 2] + S-adenosyl-L-methionine = 2-[(3S)-amino-3-carboxypropyl]-L-histidyl-[translation elongation factor 2] + S-methyl-5'-thioadenosine + H(+) [RHEA:36783]
Member: diphthine methyl ester synthase (EC 2.1.1.314). Genes: AB675_7593 (A0A0N1H9R0)
  2-[(3S)-amino-3-carboxypropyl]-L-histidyl-[translation elongation factor 2] + 4 S-adenosyl-L-methionine = diphthine methyl ester-[translation elongation factor 2] + 4 S-adenosyl-L-homocysteine + 3 H(+) [RHEA:42652]
Member. Genes: AB675_2307 (A0A0N1HX41)
  [3Fe-4S](1+)-[protein] + Fe(2+)-[Dph3] = [3Fe-4S](0)-[protein] + Fe(3+)-[Dph3] [RHEA:71235]
  2 [3Fe-4S](0)-[protein] + 2 Fe(2+)-[Dph3] + NADH = 2 [4Fe-4S](1+)-[protein] + 2 [Dph3] + NAD(+) + H(+) [RHEA:71239]
Other members. Genes: AB675_3345 (A0A0N0NLV6), AB675_3285 (A0A0N1HTB1)

Pathway: peptidyl-diphthamide biosynthesis (protein modification) in Cyphellophora attinorum.
